One subsystem of EMBL GEMs Rathayibacter toxicus WAC3373, a genome-scale metabolic model of Rathayibacter toxicus WAC3373: 3 reactions and 2 genes.
The model file names no subsystems; reactions are grouped by the subsystem or pathway that their identifiers have in BiGG, VMH, KEGG or MetaCyc, so a group may be only a fragment of its pathway.

1. Fatty acid  CoA ligase  hexadecanoate, EC 6.2.1.3
   ATP + Coenzyme A + Hexadecanoate (n-C16:0) => AMP + Palmitoyl-CoA (n-C16:0CoA) + Diphosphate  (cytosol)
   Genes: AYW78_RS06785 or AYW78_RS05890

2. Fatty acid  CoA ligase  hexadecenoate
   ATP + Coenzyme A + Hexadecenoate (n-C16:1) => AMP + Hexadecenoyl-CoA (n-C16:1CoA) + Diphosphate  (cytosol)
   Genes: AYW78_RS05890

3. Fatty acid  CoA ligase  octadecenoate
   ATP + Coenzyme A + Octadecenoate (n-C18:1) => AMP + Octadecenoyl-CoA (n-C18:1CoA) + Diphosphate  (cytosol)
   Genes: AYW78_RS05890

Genes: AYW78_RS06785, AYW78_RS05890

Subsystem: Fatty acid activation